Lipid metabolism > fatty acid biosynthesis > mitochondrial fatty acid synthase (mtFAS) system
Vaccinium macrocarpon, MapMan bin assignment (PLAZA 5.0)

Identifier: 5.1.5
Parent bin: Lipid metabolism > fatty acid biosynthesis
Child terms with annotated genes: Lipid metabolism > fatty acid biosynthesis > mitochondrial fatty acid synthase (mtFAS) system > acyl carrier protein (mtACP) (3); Lipid metabolism > fatty acid biosynthesis > mitochondrial fatty acid synthase (mtFAS) system > phosphopantetheinyl transferase (mtPPT) (1); Lipid metabolism > fatty acid biosynthesis > mitochondrial fatty acid synthase (mtFAS) system > malonyl-CoA synthetase (mtMCS) (1); Lipid metabolism > fatty acid biosynthesis > mitochondrial fatty acid synthase (mtFAS) system > malonyl-CoA:ACP transacylase (MCAT) (1); Lipid metabolism > fatty acid biosynthesis > mitochondrial fatty acid synthase (mtFAS) system > ketoacyl-ACP synthase (mtKAS) (1); Lipid metabolism > fatty acid biosynthesis > mitochondrial fatty acid synthase (mtFAS) system > hydroxyacyl-ACP dehydratase (mtHD) (1); Lipid metabolism > fatty acid biosynthesis > mitochondrial fatty acid synthase (mtFAS) system > enoyl-ACP reductase (mtER) (1)

Lipid metabolism > fatty acid biosynthesis > mitochondrial fatty acid synthase (mtFAS) system > acyl carrier protein (mtACP) (3):
- vmacro21088
- vmacro03613
- vmacro19573

Lipid metabolism > fatty acid biosynthesis > mitochondrial fatty acid synthase (mtFAS) system > phosphopantetheinyl transferase (mtPPT) (1):
- vmacro07419

Lipid metabolism > fatty acid biosynthesis > mitochondrial fatty acid synthase (mtFAS) system > malonyl-CoA synthetase (mtMCS) (1):
- vmacro18881

Lipid metabolism > fatty acid biosynthesis > mitochondrial fatty acid synthase (mtFAS) system > malonyl-CoA:ACP transacylase (MCAT) (1):
- vmacro02923

Lipid metabolism > fatty acid biosynthesis > mitochondrial fatty acid synthase (mtFAS) system > ketoacyl-ACP synthase (mtKAS) (1):
- vmacro12143

Lipid metabolism > fatty acid biosynthesis > mitochondrial fatty acid synthase (mtFAS) system > hydroxyacyl-ACP dehydratase (mtHD) (1):
- vmacro14413

Lipid metabolism > fatty acid biosynthesis > mitochondrial fatty acid synthase (mtFAS) system > enoyl-ACP reductase (mtER) (1):
vmacro14491
